EMBL GEMs Ruegeria mobilis F1926: Transport
Organism: Ruegeria mobilis F1926
62 reactions and 91 genes.
The model file names no subsystems; reactions are grouped by the subsystem or pathway that their identifiers have in BiGG, VMH, KEGG or MetaCyc, so a group may be only a fragment of its pathway.

- H+ [extracellular space] + 2-Phosphoglycolate [extracellular space] <-> 2-Phosphoglycolate [cytosol] + H+ [cytosol]. 2 Phosphoglycolate transport inout via proton symport, no gene assigned.
- 3'-AMP [extracellular space] + H+ [extracellular space] <-> H+ [cytosol] + 3'-AMP [cytosol]. 3  AMP transport inout via proton symport, no gene assigned.
- 3'-cmp [extracellular space] + H+ [extracellular space] <-> H+ [cytosol] + 3'-cmp [cytosol]. 3  CMP transport in via proton symport, no gene assigned.
- 3'-GMP [extracellular space] + H+ [extracellular space] <-> H+ [cytosol] + 3'-GMP [cytosol]. Guanosine 3  phsophate transport inout via proton symport, no gene assigned.
- 3'-UMP [extracellular space] + H+ [extracellular space] <-> H+ [cytosol] + 3'-UMP [cytosol]. 3  UMP transport in via proton symport, no gene assigned.
- L-Asparagine [extracellular space] + H+ [extracellular space] <-> L-Asparagine [cytosol] + H+ [cytosol]. L asparagine reversible transport via proton symport, no gene assigned.
- Cadmium [cytosol] + H+ [extracellular space] + Potassium [extracellular space] -> H+ [cytosol] + Potassium [cytosol] + Cadmium [extracellular space]. Cadminum transport out via antiport, encoded by K529_RS22475.
- ATP [cytosol] + H2O [cytosol] + Choline sulfate [extracellular space] -> ADP [cytosol] + H+ [cytosol] + Phosphate [cytosol] + Choline sulfate [cytosol]. Choline sulfate transport in via ABC system, no gene assigned.
- Citrate [extracellular space] + H+ [extracellular space] + Nickel [extracellular space] -> Citrate [cytosol] + H+ [cytosol] + Nickel [cytosol]. Citrate transport in via Ni complex, no gene assigned.
- H+ [extracellular space] + Chromate [cytosol] -> H+ [cytosol] + Chromate [extracellular space]. Chromate transport out via proton antiport, encoded by chrA.
- ATP [cytosol] + Cu2+ [cytosol] + H2O [cytosol] -> ADP [cytosol] + H+ [cytosol] + Phosphate [cytosol] + Cu2+ [extracellular space]. Copper export via ATPase (EC 3.6.3.4), encoded by K529_RS22160.
- H+ [extracellular space] + Diacetyl [cytosol] -> H+ [cytosol] + Diacetyl [extracellular space]. Diacetyl transport out via proton antiport, no gene assigned.
- D-Alanine [extracellular space] + H+ [extracellular space] <-> D-Alanine [cytosol] + H+ [cytosol]. D-alanine transport via proton symport, encoded by K529_RS19700.
- H+ [extracellular space] + Dextrin [extracellular space] -> H+ [cytosol] + Dextrin [cytosol]. Dextrin transport in via proton symport, no gene assigned.
- ATP [cytosol] + H2O [cytosol] + Cys-Gly [extracellular space] -> ADP [cytosol] + Cys-Gly [cytosol] + H+ [cytosol] + Phosphate [cytosol]. Dipeptide transport via ABC system  cgly, encoded by K529_RS09775 and K529_RS19630 and K529_RS06490 and K529_RS06485.
- ATP [cytosol] + H2O [cytosol] + Fe2+ [extracellular space] -> ADP [cytosol] + Fe2+ [cytosol] + H+ [cytosol] + Phosphate [cytosol]. Iron (II) transport via ABC system, encoded by obgE or (K529_RS10910 and K529_RS14735).
- ATP [cytosol] + H2O [cytosol] + Fe3+ [extracellular space] -> ADP [cytosol] + Fe3+ [cytosol] + H+ [cytosol] + Phosphate [cytosol]. Iron (III) transport via ABC system (EC 3.6.3.30), encoded by K529_RS10910 and K529_RS14735.
- H+ [extracellular space] + Folate [extracellular space] <-> H+ [cytosol] + Folate [cytosol]. Folate transport via proton simport, no gene assigned.
- Phosphoenolpyruvate [cytosol] + D-Fructose [extracellular space] -> D-Fructose 1-phosphate [cytosol] + Pyruvate [cytosol]. D-fructose transport via PEP:Pyr PTS, encoded by K529_RS00105 or (K529_RS00105 and K529_RS11635 and ptsP).
- D-Galactonate [extracellular space] + H+ [extracellular space] <-> D-Galactonate [cytosol] + H+ [cytosol]. D-galactonate transport via proton symport, reversible, no gene assigned.
- D-Galactose [extracellular space] + H+ [extracellular space] -> D-Galactose [cytosol] + H+ [cytosol]. D galactose transport in via proton symport, no gene assigned.
- ATP [cytosol] + H2O [cytosol] + D-Glucose [extracellular space] -> ADP [cytosol] + D-Glucose [cytosol] + H+ [cytosol] + Phosphate [cytosol]. D-glucose transport via ABC system (EC 3.6.3.17), encoded by K529_RS21045 and K529_RS21040 and K529_RS19015.
- ATP [cytosol] + H2O [cytosol] + L-Glutamate [extracellular space] -> ADP [cytosol] + L-Glutamate [cytosol] + H+ [cytosol] + Phosphate [cytosol]. L-glutamate transport via ABC system (EC 3.6.3.21), encoded by phnC and phnE.
- ATP [cytosol] + H2O [cytosol] + Glycine [periplasm] -> ADP [cytosol] + Glycine [cytosol] + H+ [cytosol] + Phosphate [cytosol]. Glycine transport via ABC system, encoded by (K529_RS01205 and K529_RS01210 and K529_RS01200 and K529_RS01215) or (K529_RS06980 and K529_RS06975 and K529_RS06970 and K529_RS06965 and K529_RS06960).
- Glycine betaine [extracellular space] + H+ [extracellular space] <-> Glycine betaine [cytosol] + H+ [cytosol]. Glycine betaine transport via proton symport, reversible, encoded by K529_RS01885 or K529_RS00240 or K529_RS03275.
- ATP [cytosol] + H2O [cytosol] + Glycerol 3-phosphate [extracellular space] -> ADP [cytosol] + Glycerol 3-phosphate [cytosol] + H+ [cytosol] + Phosphate [cytosol]. Sn-Glycerol 3-phosphate transport via ABC system (EC 3.6.3.20), encoded by (K529_RS20150 and K529_RS20155 and K529_RS20160) or (ugpE and ugpA and ugpB and K529_RS09205) or (K529_RS18760 and K529_RS20150 and K529_RS20155 and K529_RS18775).
- Carbonic acid [extracellular space] <-> Carbonic acid [cytosol]. H2CO3TP, no gene assigned.
- H+ [periplasm] + Hexadecanoate (n-C16:0) [periplasm] -> H+ [cytosol] + Hexadecanoate (n-C16:0) [cytosol]. Hexadecanoate transport via proton symport, encoded by K529_RS09970.
- ATP [cytosol] + H2O [cytosol] + Hexanesulfonate [extracellular space] -> ADP [cytosol] + H+ [cytosol] + Phosphate [cytosol] + Hexanesulfonate [cytosol]. Hexanesulfonate transport via ABC system, no gene assigned.
- Indole 3 acetaldehyde [cytosol] <-> Indole 3 acetaldehyde [extracellular space]. Indoleacetaldehyde transport  extracellular, no gene assigned.
- L-Lactate [cytosol] + Sodium [cytosol] + 2 H+ [extracellular space] + L-Malate [extracellular space] -> 2 H+ [cytosol] + L-Malate [cytosol] + L-Lactate [extracellular space] + Sodium [extracellular space]. Malate HNa lactate antiporter, encoded by nhaC.
- ATP [cytosol] + H2O [cytosol] + Maltose [extracellular space] -> ADP [cytosol] + H+ [cytosol] + Maltose [cytosol] + Phosphate [cytosol]. Maltose transport via ABC system (EC 3.6.3.19), encoded by K529_RS21045 and K529_RS21040 and K529_RS19015.
- ATP [cytosol] + H2O [cytosol] + Maltoheptaose [extracellular space] -> ADP [cytosol] + H+ [cytosol] + Maltoheptaose [cytosol] + Phosphate [cytosol]. MALTHPabc, encoded by K529_RS21045 and K529_RS21040 and K529_RS19015.
- H+ [extracellular space] + D-Mannose 1-phosphate [extracellular space] <-> H+ [cytosol] + D-Mannose 1-phosphate [cytosol]. MAN1P transport inout via proton symport, no gene assigned.
- ATP [cytosol] + H2O [cytosol] + L-Methionine [extracellular space] -> ADP [cytosol] + H+ [cytosol] + L-Methionine [cytosol] + Phosphate [cytosol]. L-methionine transport via ABC system, encoded by K529_RS01375 and K529_RS01380 and K529_RS01385.
- Magnesium [extracellular space] -> Magnesium [cytosol]. Magnesium transport in/out via permease (no H+), encoded by mgtE.
- ATP [cytosol] + H2O [cytosol] + Mn2+ [extracellular space] -> ADP [cytosol] + H+ [cytosol] + Mn2+ [cytosol] + Phosphate [cytosol]. Manganese transport via ABC system (EC 3.6.3.35), encoded by K529_RS18110 or (K529_RS00560 and K529_RS00565 and K529_RS00570 and K529_RS00575).
- H+ [extracellular space] + Mn2+ [extracellular space] -> H+ [cytosol] + Mn2+ [cytosol]. Manganese transport in via proton symport, encoded by K529_RS20480.
- 4 H+ [cytosol] + Sodium [cytosol] + NADH [cytosol] + Ubiquinone-8 [cytosol] -> NAD+ [cytosol] + Ubiquinol-8 [cytosol] + 3 H+ [periplasm] + Sodium [periplasm]. NADH: quinone oxidoreductas, NQR-type, encoded by nqrF and nqrE and K529_RS18650 and K529_RS18655 and K529_RS18660 and K529_RS18665.
- H+ [periplasm] + Ammonium [periplasm] -> H+ [cytosol] + Ammonium [cytosol]. Ammonia ireversible transport (periplasm), encoded by amt or K529_RS12655.
- Nitrate [cytosol] + H+ [extracellular space] -> H+ [cytosol] + Nitrate [extracellular space]. Nitrate transport in via proton symport, no gene assigned.
- H+ [periplasm] + Undecaprenyl diphosphate galactose-rhamnose-mannose-abequose-acetyl [cytosol] -> H+ [cytosol] + Undecaprenyl diphosphate galactose-rhamnose-mannose-abequose-acetyl [periplasm]. O-antigen unit (O5) translocase, no gene assigned.
- Undecaprenyl diphosphate galactose-rhamnose-mannose-abequose-acetyl [periplasm] -> Undecaprenyl diphosphate galactose-rhamnose-mannose-abequose-acetyl [extracellular space]. O-antigen unit (O5) translocase, no gene assigned.
- Phthiocerol dimycocerosate A (Mtb) [cytosol] -> Phthiocerol dimycocerosate A (Mtb) [extracellular space]. Pdima translocase, no gene assigned.
- ATP [cytosol] + H2O [cytosol] + Phosphate [extracellular space] -> ADP [cytosol] + H+ [cytosol] + 2 Phosphate [cytosol]. Phosphate transport via ABC system (EC 3.6.3.27), encoded by pstB or (pstB and pstA and pstC and K529_RS07030).
- ATP [cytosol] + H2O [cytosol] + Putrescine [extracellular space] -> ADP [cytosol] + H+ [cytosol] + Phosphate [cytosol] + Putrescine [cytosol]. Putrescine transport via ABC system (EC 3.6.3.31), encoded by K529_RS15190 and K529_RS15195 and K529_RS15200 and K529_RS15205.
- Putrescine [cytosol] + Agmatine [periplasm] <-> Agmatine [cytosol] + Putrescine [periplasm]. Agmatine/putrescine antiporter (periplasm), encoded by K529_RS17910.
- ATP [cytosol] + H2O [cytosol] + D-Ribose [extracellular space] -> ADP [cytosol] + H+ [cytosol] + Phosphate [cytosol] + D-Ribose [cytosol]. D-ribose transport via ABC system (EC 3.6.3.17), encoded by K529_RS21045 and K529_RS21040 and K529_RS19015.
- ATP [cytosol] + H2O [cytosol] + L-Serine [periplasm] -> ADP [cytosol] + H+ [cytosol] + Phosphate [cytosol] + L-Serine [cytosol]. L-serine transport via ABC system (periplasm), encoded by K529_RS06980 and K529_RS06975 and K529_RS06970 and K529_RS06965 and K529_RS06960.
- H+ [extracellular space] + Sulfate [extracellular space] -> H+ [cytosol] + Sulfate [cytosol]. Sulfate transport in via proton symport, encoded by K529_RS15740 or K529_RS02265.
- Sulfur [extracellular space] <-> Sulfur [cytosol]. Sulfur diffusion, spontaneous (no gene).
- ATP [cytosol] + H2O [cytosol] + Sucrose [periplasm] -> ADP [cytosol] + H+ [cytosol] + Phosphate [cytosol] + Sucrose [cytosol]. Sucrose ABC transporter (periplasm), encoded by K529_RS20055 and K529_RS20050 and K529_RS20045 and K529_RS18775.
- ATP [cytosol] + H2O [cytosol] + Sulfate [extracellular space] -> ADP [cytosol] + H+ [cytosol] + Phosphate [cytosol] + Sulfate [cytosol]. Sulfate transport via ABC system (EC 3.6.3.25), encoded by K529_RS15740 or (cysP and cysT and cysW and K529_RS19915).
- ATP [cytosol] + H2O [cytosol] + Thiamin [extracellular space] -> ADP [cytosol] + H+ [cytosol] + Phosphate [cytosol] + Thiamin [cytosol]. Thiamine transport via ABC system, encoded by thiB and K529_RS13845 and WP_005616630.1.
- ATP [cytosol] + H2O [cytosol] + Trehalose [extracellular space] -> ADP [cytosol] + H+ [cytosol] + Phosphate [cytosol] + Trehalose [cytosol]. Trehalose  transport via ABC system, encoded by K529_RS21045 and K529_RS21040 and K529_RS19015.
- Phosphoenolpyruvate [cytosol] + Trehalose [extracellular space] -> Pyruvate [cytosol] + Alpha,alpha'-Trehalose 6-phosphate [cytosol]. Trehalose transport via PEP:Pyr PTS (EC 2.7.1.69), no gene assigned.
- ATP [cytosol] + H2O [cytosol] + Thiosulfate [extracellular space] -> ADP [cytosol] + H+ [cytosol] + Phosphate [cytosol] + Thiosulfate [cytosol]. Thiosulfate transport via ABC system (EC 3.6.3.25), encoded by K529_RS15740 or (cysP and cysT and cysW and K529_RS19915).
- H+ [extracellular space] + Uracil [extracellular space] -> H+ [cytosol] + Uracil [cytosol]. Uracil transport in via proton symport, encoded by K529_RS00250.
- H+ [extracellular space] + Xanthine [extracellular space] -> H+ [cytosol] + Xanthine [cytosol]. Xanthine transport in via proton symport, encoded by K529_RS17795.
- ATP [cytosol] + H2O [cytosol] + D-Xylose [extracellular space] -> ADP [cytosol] + H+ [cytosol] + Phosphate [cytosol] + D-Xylose [cytosol]. D-xylose transport via ABC system, encoded by (mmsA and mmsB and xylF) or (K529_RS21045 and K529_RS21040 and K529_RS19015) or (K529_RS17060 and K529_RS17055 and K529_RS17050 and K529_RS21540 and K529_RS19125).
- Zinc [cytosol] + H+ [extracellular space] + Potassium [extracellular space] -> H+ [cytosol] + Potassium [cytosol] + Zinc [extracellular space]. Zinc transport out via antiport, encoded by K529_RS22475.
- ATP [cytosol] + H2O [cytosol] + Zinc [extracellular space] -> ADP [cytosol] + H+ [cytosol] + Phosphate [cytosol] + Zinc [cytosol]. Zinc transport via ABC system (EC 3.6.3.5), encoded by K529_RS18110.

Genes: K529_RS17910, K529_RS22475, chrA, K529_RS22160, K529_RS19700, K529_RS09775, K529_RS19630, K529_RS06490, K529_RS06485, obgE, K529_RS10910, K529_RS14735, K529_RS00105, K529_RS11635, ptsP, K529_RS21045, K529_RS21040, K529_RS19015, phnC, phnE, K529_RS01205, K529_RS01210, K529_RS01200, K529_RS01215, K529_RS06980, K529_RS06975, K529_RS06970, K529_RS06965, K529_RS06960, K529_RS01885, K529_RS00240, K529_RS03275, K529_RS20150, K529_RS20155, K529_RS20160, ugpE, ugpA, ugpB, K529_RS09205, K529_RS18760, K529_RS18775, K529_RS09970, nhaC, K529_RS01375, K529_RS01380, K529_RS01385, mgtE, K529_RS18110, K529_RS00560, K529_RS00565, K529_RS00570, K529_RS00575, K529_RS20480, nqrF, nqrE, K529_RS18650, K529_RS18655, K529_RS18660, K529_RS18665, amt, K529_RS12655, pstB, pstA, pstC, K529_RS07030, K529_RS15190, K529_RS15195, K529_RS15200, K529_RS15205, K529_RS15740, K529_RS02265, K529_RS20055, K529_RS20050, K529_RS20045, cysP, cysT, cysW, K529_RS19915, thiB, K529_RS13845, WP_005616630.1, K529_RS00250, K529_RS17795, mmsA, mmsB, xylF, K529_RS17060, K529_RS17055, K529_RS17050, K529_RS21540, K529_RS19125